Organism: Kingdonia uniflora. Proteins placed by automatic annotation (unreviewed entries).

Member: 15-cis-phytoene desaturase (EC 1.3.5.5). Genes: GIB67_013237 (A0A7J7NTG0)
  2 a plastoquinone + 15-cis-phytoene = 9,9',15-tri-cis-zeta-carotene + 2 a plastoquinol [RHEA:30287]
Member: prolycopene isomerase (EC 5.2.1.13). Genes: GIB67_023105 (A0A7J7M5R3)
  7,7',9,9'-tetra-cis-lycopene = all-trans-lycopene [RHEA:30971]

Pathway: lycopene biosynthesis (carotenoid biosynthesis) in Kingdonia uniflora.
